# Xylene degradation - Macrococcus equi
KEGG pathway maeq00622
Organism: Macrococcus equi (Prokaryotes > Bacteria > Bacilli > Macrococcus)
Derived from the reference map by orthology, which does not show that the pathway is active here.
Only part of this genome's gene assignments is listed here.
Class: Metabolism > Xenobiotics biodegradation and metabolism

[Reactions]
* 4-Methylcatechol => 2-Hydroxy-5-methyl-cis,cis-muconic semialdehyde. 4-Methylcatechol + Oxygen <=> 2-Hydroxy-5-methyl-cis,cis-muconic semialdehyde (R05295, EC 1.13.11.2). Catalysed by catechol 2,3-dioxygenase: ACMGE4_10800.
* 2,3-Dihydroxytoluene => 2-Hydroxy-6-keto-2,4-heptadienoate. 2,3-Dihydroxytoluene + Oxygen <=> 2-Hydroxy-6-keto-2,4-heptadienoate (R04089, EC 1.13.11.2). Catalysed by catechol 2,3-dioxygenase: ACMGE4_10800.
